Glycerol degradation via glycerol kinase pathway in Lactiplantibacillus garii

Class: Polyol metabolism. Proteins placed by automatic annotation (unreviewed entries).

Sub-pathway: sn-glycerol 3-phosphate from glycerol
Step 1 of 1: glycerol kinase (EC 2.7.1.30). Genes: glpK (D1831_02435, A0A3R8J931)
  glycerol + ATP = sn-glycerol 3-phosphate + ADP + H(+) [RHEA:21644]
